Organism: Brassica napus
Source: MapMan bin assignment (PLAZA 5.0)

Genes assigned to this bin (5):
A03p02450, C02p02510, C03p02780, A10p30590, C09p71050

MapMan bin: Protein homeostasis > ubiquitin-proteasome system > 26S proteasome > 19S regulatory particle > non-ATPase components > regulatory component RPN8
Identifier: 19.2.5.2.2.7
Parent bin: Protein homeostasis > ubiquitin-proteasome system > 26S proteasome > 19S regulatory particle > non-ATPase components
